L-tryptophan biosynthesis in Clostridium acetobutylicum ATCC 824

Class: Amino-acid biosynthesis. Proteins placed by automatic annotation (unreviewed entries).

Sub-pathway: L-tryptophan from chorismate
Step 1 of 5: anthranilate synthase (EC 4.1.3.27). Genes: parB (CA_C3163, Q97EF0)
  chorismate + L-glutamine = anthranilate + pyruvate + L-glutamate + H(+) [RHEA:21732]
